Pathway: SNARE interactions in vesicular transport - Biomphalaria glabrata (bloodfluke planorb)
KEGG pathway bgt04130
Organism: Biomphalaria glabrata (bloodfluke planorb) (Eukaryotes > Animals > other Protostomes > Mollusks)
The steps and any description are KEGG's general ones. This genome's genes are matched to them by orthology.
Only part of this genome's gene assignments is listed here.
Class: Genetic Information Processing > Folding, sorting and degradation

[Interactions and regulation (reference wiring, genes placed by orthology)]
- 106065404 [VAMP3] activates 106062899 [STX1B_2_3].
- 106059671 [VAMP4] activates 106062899 [STX1B_2_3].
- 106059671 [VAMP4] activates the complex of 106079256 [STX16] + 106078564 [VTI1].
- 106079120 [YKT6] activates the complex of 106078564 [VTI1] + 106054003 [STX8] + 106061440 [STX7].

[Genes]
- 106062899: LOW QUALITY PROTEIN: syntaxin-2-like [K08486]
- 106061440: syntaxin-7-like [K08488]
- 106079256: syntaxin 16 [K08489]
- 106055435: syntaxin 5 [K08490]
- 106078883: syntaxin 17 [K08491]
- 106052343: syntaxin 18 [K08492]
- 106078564: vesicle transport through interaction with t-SNAREs homolog 1A-like [K08493]
- 106055903: Golgi SNAP receptor complex member 2 [K08496]
- 106069018: protein transport protein SEC20 [K08497]
- 106054003: syntaxin 8 [K08501]
- 106069385: unconventional SNARE in the endoplasmic reticulum protein 1 [K08507]
- 106077014: synaptosomal-associated protein 29 [K08509]
- 106059671: vesicle-associated membrane protein 3-like isoform X1 [K08513]
- 106054398: vesicle-associated membrane protein 7-like [K08515]
- 106067518: vesicle-associated membrane protein 7-like [K08515]
- 106079120: synaptobrevin homolog YKT6 [K08516]
- 106065404: vesicle-associated membrane protein 3 [K13505]
